AGORA2 Gordonibacter pamelaeae ERR2221387: Pyrimidine catabolism
Organism: Gordonibacter pamelaeae ERR2221387
6 reactions and 2 genes.
Reactions are grouped by the subsystem they have in other AGORA2 strains.

1. DUTP Diphosphatase (DUTPDP), EC 3.6.1.-, 3.6.1.23, 3.6.1.9
   dUTP + H2O -> dUMP + H+ + Diphosphate  (cytoplasm)
   Genes: ERR2221387.contigs.RAST.CDS.2167
   Rhea 10251; KEGG R02100; MetaNetX MNXR97822

2. 5-Nucleotidase (dUMP) (NTD1), EC 3.1.3.5, 3.1.3.89
   dUMP + H2O -> Deoxyuridine + phosphate  (cytoplasm)
   Genes: ERR2221387.contigs.RAST.CDS.559
   Rhea 29358; KEGG R02102; MetaNetX MNXR102028

3. 5-Nucleotidase (UMP) (NTD2), EC 3.1.3.5
   H2O + UMP -> phosphate + Uridine  (cytoplasm)
   Genes: ERR2221387.contigs.RAST.CDS.559
   Rhea 29362; KEGG R00963; MetaNetX MNXR102032

4. 5-Nucleotidase (dCMP) (NTD3), EC 3.1.3.5, 3.1.3.89
   dCMP + H2O -> Deoxycytidine + phosphate  (cytoplasm)
   Genes: ERR2221387.contigs.RAST.CDS.559
   Rhea 29366; KEGG R01664; MetaNetX MNXR102033

5. 5-Nucleotidase (CMP) (NTD4), EC 3.1.3.5, 3.1.3.91
   CMP + H2O -> Cytidine + phosphate  (cytoplasm)
   Genes: ERR2221387.contigs.RAST.CDS.559
   Rhea 29370; KEGG R00511; MetaNetX MNXR102034

6. 5-Nucleotidase (dTMP) (NTD5), EC 3.1.3.35, 3.1.3.5, 3.1.3.89
   dTMP + H2O -> phosphate + Thymidine  (cytoplasm)
   Genes: ERR2221387.contigs.RAST.CDS.559
   Rhea 11083; KEGG R01569; MetaNetX MNXR102035